Gluconeogenesis in Saccharomonospora piscinae

Class: Carbohydrate biosynthesis. Proteins placed by automatic annotation (unreviewed entries).

Member: phosphoenolpyruvate carboxykinase (GTP) (EC 4.1.1.32). Genes: pckG (B1813_13850, A0A1V9A0R2)
  oxaloacetate + GTP = phosphoenolpyruvate + GDP + CO2 [RHEA:10388]
Member: fructose-bisphosphatase (EC 3.1.3.11). Genes: B1813_09545 (A0A1V9A677)
  beta-D-fructose 1,6-bisphosphate + H2O = beta-D-fructose 6-phosphate + phosphate [RHEA:11064]
Member: triose-phosphate isomerase (EC 5.3.1.1). Genes: tpiA (B1813_04255, A0A1V9A9E6)
  D-glyceraldehyde 3-phosphate = dihydroxyacetone phosphate [RHEA:18585]
Member: pyruvate carboxylase (EC 6.4.1.1). Genes: B1813_19650 (A0A1V8ZZ06)
  hydrogencarbonate + pyruvate + ATP = oxaloacetate + ADP + phosphate + H(+) [RHEA:20844]
